Cell cycle organisation > mitosis and meiosis > meiotic recombination > meiotic crossover > class II interference-insensitive crossover pathway > MUS81-independent pathway
Helianthus annuus, MapMan bin assignment (PLAZA 5.0)

Identifier: 13.3.5.5.2.2
Parent bin: Cell cycle organisation > mitosis and meiosis > meiotic recombination > meiotic crossover > class II interference-insensitive crossover pathway
Child terms with annotated genes: Cell cycle organisation > mitosis and meiosis > meiotic recombination > meiotic crossover > class II interference-insensitive crossover pathway > MUS81-independent pathway > endonuclease (FAN1) (1); Cell cycle organisation > mitosis and meiosis > meiotic recombination > meiotic crossover > class II interference-insensitive crossover pathway > MUS81-independent pathway > meiotic crossover formation factor (FANCD2) (1); Cell cycle organisation > mitosis and meiosis > meiotic recombination > meiotic crossover > class II interference-insensitive crossover pathway > MUS81-independent pathway > crosslink repair helicase (HRQ1) (1)

Cell cycle organisation > mitosis and meiosis > meiotic recombination > meiotic crossover > class II interference-insensitive crossover pathway > MUS81-independent pathway > endonuclease (FAN1) (1):
HanXRQChr07g0204631

Cell cycle organisation > mitosis and meiosis > meiotic recombination > meiotic crossover > class II interference-insensitive crossover pathway > MUS81-independent pathway > meiotic crossover formation factor (FANCD2) (1):
- HanXRQChr10g0314771

Cell cycle organisation > mitosis and meiosis > meiotic recombination > meiotic crossover > class II interference-insensitive crossover pathway > MUS81-independent pathway > crosslink repair helicase (HRQ1) (1):
HanXRQChr09g0270461
